Myo-inositol biosynthesis in Artemisia annua

Class: Polyol metabolism. Proteins placed by automatic annotation (unreviewed entries).

Sub-pathway: myo-inositol from D-glucose 6-phosphate
Step 1 of 2: inositol-3-phosphate synthase (EC 5.5.1.4). Genes: CTI12_AA458850 (A0A2U1LT42), CTI12_AA270190 (A0A2U1NG10), CTI12_AA108770 (A0A2U1PPZ8)
  D-glucose 6-phosphate = 1D-myo-inositol 3-phosphate [RHEA:10716]
Step 2 of 2: inositol-phosphate phosphatase (EC 3.1.3.25). Genes: CTI12_AA113980 (A0A2U1PTT2)
  a myo-inositol phosphate + H2O = myo-inositol + phosphate [RHEA:24056]
